Pathway: Base excision repair - Aerococcus urinae
KEGG pathway aun03410
Organism: Aerococcus urinae (Prokaryotes > Bacteria > Bacilli > Aerococcus)
Derived from the reference map by orthology, which does not show that the pathway is active here.
Only part of this genome's gene assignments is listed here.
Class: Genetic Information Processing > Replication and repair

Base excision repair (BER) is the predominant DNA damage repair pathway for the processing of small base lesions, derived from oxidation and alkylation damages. BER is normally defined as DNA repair initiated by lesion-specific DNA glycosylases and completed by either of the two sub-pathways: short-patch BER where only one nucleotide is replaced and long-patch BER where 2-13 nucleotides are replaced. Each sub-pathway of BER relies on the formation of protein complexes that assemble at the site of the DNA lesion and facilitate repair in a coordinated fashion. This process of complex formation appears to provide an increase in specificity and efficiency to the BER pathway, thereby facilitating the maintenance of genome integrity by preventing the accumulation of highly toxic repair intermediates.

Genes
  AWM73_00815: exodeoxyribonuclease [K01142; EC 3.1.11.2]
  AWM73_00580: DNA-3-methyladenine glycosylase [K01246; EC 3.2.2.20]
  ligA (AWM73_00285): DNA ligase (NAD(+)) LigA [K01972; EC 6.5.1.2]
  AWM73_02500: DNA polymerase I [K02335; EC 2.7.7.7]
  AWM73_06620: A/G-specific adenine glycosylase [K03575; EC 3.2.2.31]
  AWM73_03795: uracil-DNA glycosylase [K03648; EC 3.2.2.27]
  AWM73_02460: hypothetical protein [K03652; EC 3.2.2.21]
  AWM73_02505: 5-hydroxymethyluracil DNA glycosylase [K10563; EC 3.2.2.23, 4.2.99.18]
  AWM73_04565: endonuclease III [K10773; EC 3.2.2.-, 4.2.99.18]
  AWM73_06765: endonuclease III [K10773; EC 3.2.2.-, 4.2.99.18]
